Pathway: phytanic acid degradation pathway
Species: Heterocephalus glaber
Database: Rat Genome Database Pathway Ontology annotations
Description: Those metabolic reactions involved in the oxidation of phytanic acid, a branched chain fatty acid. Phytanic acid alpha-oxidation in the peroxisome results in pristanic acid, which can then follow a beta degradation pathway.
Identifier: PW:0002564
Parent terms: is a fatty acid alpha degradation pathway
Evidence codes: ISO sequence orthology

Genes annotated directly: ISO from SMPDB (6):
- LOC101717354 (phytanoyl-CoA dioxygenase, peroxisomal)
- Abcd2 (ATP binding cassette subfamily D member 2)
- Abcd1 (ATP binding cassette subfamily D member 1)
- Slc27a2 (solute carrier family 27 member 2)
- Hacl1 (2-hydroxyacyl-CoA lyase 1)
- Aldh3a2 (aldehyde dehydrogenase 3 family member A2)
